Dimethylallyl diphosphate biosynthesis in Polytolypa hystricis UAMH7299

Class: Isoprenoid biosynthesis. Proteins placed by automatic annotation (unreviewed entries).

Sub-pathway: dimethylallyl diphosphate from isopentenyl diphosphate
Step 1 of 1: isopentenyl-diphosphate Delta-isomerase (EC 5.3.3.2). Genes: AJ80_06253 (A0A2B7XXX0)
  isopentenyl diphosphate = dimethylallyl diphosphate [RHEA:23284]
